Tryptophan metabolism - Vreelandella alkaliphila
KEGG pathway halk00380
Organism: Vreelandella alkaliphila (Prokaryotes > Bacteria > other Gammaproteobacteria > Vreelandella)
Derived from the reference map by orthology, which does not show that the pathway is active here.
Class: Metabolism > Amino acid metabolism

## Tryptophan metabolism, tryptophan => kynurenine => 2-aminomuconate (module M00038, partly present)
1. L-Tryptophan => L-Formylkynurenine. L-Tryptophan + Oxygen <=> L-Formylkynurenine (R00678, EC 1.13.11.11). Catalysed by tryptophan 2,3-dioxygenase: kynA (CUU95_06425).
2. L-Formylkynurenine => L-Kynurenine. Reaction R01959. No gene is listed for this step.
3. L-Kynurenine => 3-Hydroxy-L-kynurenine. Reaction R01960. No gene is listed for this step.
4. 3-Hydroxy-L-kynurenine => 3-Hydroxyanthranilate. 3-Hydroxy-L-kynurenine + H2O <=> 3-Hydroxyanthranilate + L-Alanine (R02668, EC 3.7.1.3). Catalysed by kynureninase: kynU (CUU95_03765).
5. 3-Hydroxyanthranilate => 2-Amino-3-carboxymuconate semialdehyde. 3-Hydroxyanthranilate + Oxygen <=> 2-Amino-3-carboxymuconate semialdehyde (R02665, EC 1.13.11.6). Catalysed by 3-hydroxyanthranilate 3,4-dioxygenase: CUU95_03805.
6. 2-Amino-3-carboxymuconate semialdehyde => 2-Aminomuconate semialdehyde. 2-Amino-3-carboxymuconate semialdehyde <=> 2-Aminomuconate semialdehyde + CO2 (R04323, EC 4.1.1.45). Catalysed by aminocarboxymuconate-semialdehyde decarboxylase: CUU95_03800.
7. 2-Aminomuconate semialdehyde => 2-Aminomuconate. 2-Aminomuconate semialdehyde + NAD+ + H2O <=> 2-Aminomuconate + H+ + NADH (R03889, EC 1.2.1.32). Catalysed by aminomuconate-semialdehyde/2-hydroxymuconate-6-semialdehyde dehydrogenase: CUU95_03835.

## Further reactions
  3-Hydroxyanthranilate => Cinnavalininate. 2 3-Hydroxyanthranilate + 4 Oxygen <=> Cinnavalininate + 2 Superoxide + 2 Hydrogen peroxide + 2 H+ (R02670, EC 1.11.1.21, 1.11.1.6). Catalysed by catalase: CUU95_01015; catalase-peroxidase: katG (CUU95_08055).
  (Indol-3-yl)acetamide => Indole-3-acetate. (Indol-3-yl)acetamide + H2O <=> Indole-3-acetate + Ammonia (R03096, EC 3.5.1.4). Catalysed by amidase: CUU95_12960.
  L-Formylkynurenine => Formylanthranilate. L-Formylkynurenine + H2O <=> Formylanthranilate + L-Alanine (R03936, EC 3.7.1.3). Catalysed by kynureninase: kynU.
  L-Kynurenine => Anthranilate. L-Kynurenine + H2O <=> Anthranilate + L-Alanine (R00987, EC 3.7.1.3). Catalysed by kynureninase: kynU.
  3-Hydroxykynurenamine => 4,8-Dihydroxyquinoline. 3-Hydroxykynurenamine + Oxygen <=> 4,8-Dihydroxyquinoline + Ammonia + Hydrogen peroxide (R04907, EC 1.4.3.4). Catalysed by monoamine oxidase: CUU95_01955.
  2-Oxoadipate => Glutaryl-CoA. 2-Oxoadipate + CoA + NAD+ <=> Glutaryl-CoA + CO2 + NADH + H+ (R01933, EC 1.2.1.-). Catalysed by dihydrolipoyl dehydrogenase: lpdA (CUU95_00930); 2-oxoglutarate dehydrogenase E2 component (dihydrolipoamide succinyltransferase): CUU95_00935.
  Glutaryl-CoA => Crotonoyl-CoA. Glutaryl-CoA + Electron-transferring flavoprotein <=> Crotonoyl-CoA + Reduced electron-transferring flavoprotein + CO2 (R02488, EC 1.3.8.6). Catalysed by glutaryl-CoA dehydrogenase: CUU95_02535.
  Crotonoyl-CoA => (S)-3-Hydroxybutanoyl-CoA. (S)-3-Hydroxybutanoyl-CoA <=> Crotonoyl-CoA + H2O (R03026, EC 4.2.1.17). Catalysed by enoyl-CoA hydratase: CUU95_07660; 3-hydroxyacyl-CoA dehydrogenase / enoyl-CoA hydratase / 3-hydroxybutyryl-CoA epimerase / enoyl-CoA isomerase: CUU95_17645.
  (S)-3-Hydroxybutanoyl-CoA => Acetoacetyl-CoA. (S)-3-Hydroxybutanoyl-CoA + NAD+ <=> Acetoacetyl-CoA + NADH + H+ (R01975, EC 1.1.1.35). Catalysed by 3-hydroxyacyl-CoA dehydrogenase / enoyl-CoA hydratase / 3-hydroxybutyryl-CoA epimerase / enoyl-CoA isomerase: CUU95_17645.
  Acetoacetyl-CoA => Acetyl-CoA. 2 Acetyl-CoA <=> CoA + Acetoacetyl-CoA (R00238, EC 2.3.1.9). Catalysed by acetyl-CoA C-acetyltransferase: CUU95_04165, CUU95_17685, CUU95_17785.
  2-Aminomuconate => gamma-Oxalocrotonate. 2-Aminomuconate + H2O <=> gamma-Oxalocrotonate + Ammonia (R03887, EC 3.5.99.5). Catalysed by 2-aminomuconate deaminase: CUU95_03810.
  5-Hydroxykynurenamine => 4,6-Dihydroxyquinoline. 5-Hydroxykynurenamine + H2O + Oxygen <=> 4,6-Dihydroxyquinoline + Ammonia + Hydrogen peroxide + H2O (R04908, EC 1.4.3.4). Catalysed by monoamine oxidase: CUU95_01955.
  Serotonin => 5-Hydroxyindoleacetaldehyde. Serotonin + H2O + Oxygen <=> 5-Hydroxyindoleacetaldehyde + Ammonia + Hydrogen peroxide (R02908, EC 1.4.3.4). Catalysed by monoamine oxidase: CUU95_01955.
  Tryptamine => Indole-3-acetaldehyde. Tryptamine + H2O + Oxygen <=> Indole-3-acetaldehyde + Ammonia + Hydrogen peroxide (R02173, EC 1.4.3.4). Catalysed by monoamine oxidase: CUU95_01955.
